Tetrahydrofolate biosynthesis in Natrinema pallidum

Class: Cofactor biosynthesis. Proteins placed by automatic annotation (unreviewed entries).

Sub-pathway: 2-amino-4-hydroxy-6-hydroxymethyl-7,8-dihydropteridine diphosphate from 7,8-dihydroneopterin triphosphate
Step 3 of 4: dihydroneopterin aldolase (EC 4.1.2.25). Genes: mptD (FGF80_15450, A0A4V1IFC8)
  7,8-dihydroneopterin = 6-hydroxymethyl-7,8-dihydropterin + glycolaldehyde [RHEA:10540]
Step 4 of 4: 2-amino-4-hydroxy-6-hydroxymethyldihydropteridine diphosphokinase (EC 2.7.6.3). Genes: mptE (FGF80_09830, A0A4P9TFN2)
  6-hydroxymethyl-7,8-dihydropterin + ATP = (7,8-dihydropterin-6-yl)methyl diphosphate + AMP + H(+) [RHEA:11412]
